Cysteine biosynthesis in Actinobaculum 313

Genome GCF_003073475.1 (Actinomycetota); 2 of 8 orthologous groups present.

- CysE, Serine acetyltransferase (COG1045; EC 2.3.1.30): DDD63_RS08335 (WP_108715978.1, 192 aa)
- CysK, Cysteine synthase (COG0031; EC 2.5.1.47): DDD63_RS00350 (WP_108714699.1, 359 aa), DDD63_RS08330 (WP_108715977.1, 311 aa)
Not found in this genome: CysN (COG2895), MET3 (COG2046), CysC (COG0529), CysH (COG0175), CysJ (COG0369), CysI (COG0155)
